# Sulfur relay system - Streptomyces ficellus
KEGG pathway sfic04122
Organism: Streptomyces ficellus (Prokaryotes > Bacteria > Actinomycetota > Streptomyces)
Derived from the reference map by orthology, which does not show that the pathway is active here.
Class: Genetic Information Processing > Folding, sorting and degradation

Interactions and regulation (reference wiring, genes placed by orthology)
- Key: -> activation, -| inhibition, => induced expression, =| repressed expression, --- binding, -+- dissociation, ..> indirect effect, -/- lost interaction, ... state change.
- EIZ62_09075 [iscS]/EIZ62_24320 [iscS] -> EIZ62_07330 [TST]/EIZ62_09990 [TST]/EIZ62_17600 [TST]
- EIZ62_09075 [iscS]/EIZ62_24320 [iscS] -> EIZ62_29780 [tusA]
- EIZ62_17585 [moaD]/EIZ62_18060 [moaD]/EIZ62_20875 [moaD] --- moeZ
- EIZ62_17585 [moaD]/EIZ62_18060 [moaD]/EIZ62_20875 [moaD] -> EIZ62_10805 [MOCS2B]
- EIZ62_09075 [iscS]/EIZ62_24320 [iscS] -> moeZ

Genes
- EIZ62_09075: cysteine desulfurase [K04487; EC 2.8.1.7]
- EIZ62_24320: aminotransferase class V-fold PLP-dependent enzyme [K04487; EC 2.8.1.7]
- EIZ62_07330: sulfurtransferase [K01011; EC 2.8.1.1, 2.8.1.2]
- EIZ62_09990: sulfurtransferase [K01011; EC 2.8.1.1, 2.8.1.2]
- EIZ62_17600: sulfurtransferase [K01011; EC 2.8.1.1, 2.8.1.2]
- EIZ62_29780: sulfurtransferase TusA family protein [K04085; EC 2.8.1.-]
- mnmA (EIZ62_09065): tRNA 2-thiouridine(34) synthase MnmA [K00566; EC 2.8.1.13]
- EIZ62_10805: molybdenum cofactor biosynthesis protein MoaE [K03635; EC 2.8.1.12]
- moaA (EIZ62_25985): GTP 3',8-cyclase MoaA [K03639; EC 4.1.99.22]
- EIZ62_17585: MoaD/ThiS family protein [K03636]
- EIZ62_18060: MoaD/ThiS family protein [K03636]
- EIZ62_20875: MoaD/ThiS family protein [K03636]
- moeZ (EIZ62_10925): adenylyltransferase/sulfurtransferase MoeZ [K21147; EC 2.7.7.80, 2.7.7.-, 2.8.1.11, 2.8.1.-]
- moaC (EIZ62_19405): cyclic pyranopterin monophosphate synthase MoaC [K03637; EC 4.6.1.17]
- thiS (EIZ62_24570): sulfur carrier protein ThiS [K03154]
- EIZ62_20880: cysteine synthase [K21148; EC 2.5.1.113]
- EIZ62_22970: pyridoxal-phosphate dependent enzyme [K21148; EC 2.5.1.113]
- EIZ62_20870: M67 family peptidase [K21140; EC 3.13.1.6]
